# Mismatch repair - Fictibacillus enclensis
KEGG pathway fec03430
Organism: Fictibacillus enclensis (Prokaryotes > Bacteria > Bacilli > Fictibacillus)
Genes are placed on KEGG's reference pathway by orthology. The organism may not use every step.
Only part of this genome's gene assignments is listed here.
Class: Genetic Information Processing > Replication and repair

[Genes]
* ligA (QNH15_02255): DNA ligase (NAD+) [K01972; EC 6.5.1.2]
* dnaN (QNH15_00010): DNA polymerase III subunit beta [K02338; EC 2.7.7.7]
* holA (QNH15_15700): DNA polymerase III subunit delta [K02340; EC 2.7.7.7]
* holB (QNH15_00185): DNA polymerase III subunit delta' [K02341; EC 2.7.7.7]
* dnaX (QNH15_00120): DNA polymerase III subunit gamma/tau [K02343; EC 2.7.7.7]
* ssb (QNH15_26025): single-strand DNA-binding protein [K03111]
* mutS (QNH15_11510): DNA mismatch repair protein MutS [K03555]
* mutL (QNH15_11515): DNA mismatch repair protein MutL [K03572]
* xseA (QNH15_15025): exodeoxyribonuclease VII large subunit [K03601; EC 3.1.11.6]
* pcrA (QNH15_02250): ATP-dependent DNA helicase UvrD/PcrA/SRS2 [K03657; EC 5.6.2.4]
* helD (QNH15_06280): ATP-dependent DNA helicase UvrD/PcrA/SRS2 [K03657; EC 5.6.2.4]
* QNH15_11280: PolC-type DNA polymerase III [K03763; EC 2.7.7.7]
* QNH15_17260: endonuclease MutS2 [K07456]
* recJ (QNH15_16780): single-stranded-DNA-specific exonuclease [K07462; EC 3.1.-.-]
